Bifidobacterium breve 689b: enzymatic reactions outside pathways, EC 2.6

Source: Bifidobacterium_breve_689b_PGDB

Reactions:
- L-tryptophan + 2-oxoglutarate <=> (indol-3-yl)pyruvate + L-glutamate (EC 2.6.1.1, 2.6.1.27; TRYPTOPHAN-AMINOTRANSFERASE-RXN)
   enzyme: Aspartate aminotransferase, encoded by KFKCNJGC_01798, aspC (KFKCNJGC_01510)
- L-cysteate + 2-oxoglutarate <=> 3-sulfopyruvate + L-glutamate (EC 2.6.1.1; RXN-11737)
   enzyme: Aspartate aminotransferase, encoded by KFKCNJGC_01798, aspC (KFKCNJGC_01510)
- L-aspartate + 2-oxoglutarate <=> oxaloacetate + L-glutamate (EC 2.6.1.1; RXN-13697)
   enzyme: Aspartate aminotransferase, encoded by KFKCNJGC_01798, aspC (KFKCNJGC_01510)
- L-2-aminoadipate + 2-oxoglutarate <=> L-glutamate + 2-oxoadipate (EC 2.6.1.39; 2-AMINOADIPATE-AMINOTRANSFERASE-RXN)
   enzyme: 2-aminoadipate transaminase, encoded by lysN (KFKCNJGC_00555)
- L,L-diaminopimelate + 2-oxoglutarate <=> (S)-2,3,4,5-tetrahydrodipicolinate + L-glutamate + H2O + H+ (EC 2.6.1.83; RXN-7737)
   enzyme: LL-diaminopimelate aminotransferase, encoded by dapL_1 (KFKCNJGC_00605), dapL_2 (KFKCNJGC_01731)
- 2-oxoglutarate + L-alanine <=> L-glutamate + pyruvate (EC 2.6.1.2; RXN-13698)
   enzyme: Glutamate-pyruvate aminotransferase AlaA, encoded by alaA_2 (KFKCNJGC_01031), alaA_1 (KFKCNJGC_00684)
